Wolbachia pipientis wBol1Y

Carbohydrate-active enzymes of this genome, by CAZy family (locus or protein name [GenBank protein]).
Taxonomy ID: 955
Lineage: cellular organisms; Bacteria; Pseudomonadati; Pseudomonadota; Alphaproteobacteria; Rickettsiales; Anaplasmataceae; Wolbachieae; Wolbachia
Glycoside Hydrolases (GH) in 4 proteins; GlycosylTransferases (GT) in 4 proteins; Carbohydrate Esterases (CE) in 1 proteins

GH5
  WBOLY_07250 (fragment) [BFO24088.1]
GH25
  WBOLY_15330 [BFO24896.1]
  WBOLY_13840 [BFO24747.1]
GHnc
  WBOLY_03370 [BFO23700.1]
GT2
  WBOLY_10590 (fragment) [BFO24422.1]
GT4
  WBOLY_14400 [BFO24803.1]
GT28
  WBOLY_06560 (MurG) [BFO24019.1]
GT119
  WBOLY_07910 (fragment) [BFO24154.1]
CE4
  WBOLY_11170 [BFO24480.1]